DNA replication in Mariniblastus fucicola

Class: Genetic information processing. Proteins placed by automatic annotation (unreviewed entries).

Member: ribonucleoside-diphosphate reductase (EC 1.17.4.1). Genes: nrdB (MFFC18_39000, A0A5B9PCK8), nrdA (MFFC18_38990, A0A5B9PP11)
  a 2'-deoxyribonucleoside 5'-diphosphate + [thioredoxin]-disulfide + H2O = a ribonucleoside 5'-diphosphate + [thioredoxin]-dithiol [RHEA:23252]
